Organism: Pacificispira spongiicola. Proteins placed by automatic annotation (unreviewed entries).

Sub-pathway: betaine aldehyde from choline (cytochrome c reductase route)
Step 1 of 1: choline dehydrogenase (EC 1.1.99.1). Genes: betA (HH303_08685, A0A7Y0DZN6)
  choline + A = betaine aldehyde + AH2 [RHEA:17433]

Not placed at a step:
Other members. Genes: betI (HH303_14105, A0A7Y0E1Q4)

Pathway: betaine biosynthesis via choline pathway (amine and polyamine biosynthesis) in Pacificispira spongiicola.
